Organism: Triticum turgidum
Source: MapMan bin assignment (PLAZA 5.0)

Subgroup 1 (2):
TRITD4Av1G168580, TRITD4Bv1G030770

Subgroup 2 (2):
TRITD5Av1G184640, TRITD5Bv1G174120

Subgroup 3 (4):
TRITD3Av1G204800, TRITD3Av1G204810, TRITD3Bv1G185440, TRITD3Bv1G185470

MapMan bin: DNA damage response > base excision repair (BER) > apurinic/apyrimidinic (AP) endonuclease activities
Identifier: 14.5.10
Parent bin: DNA damage response > base excision repair (BER)
Child terms with annotated genes: DNA damage response > base excision repair (BER) > apurinic/apyrimidinic (AP) endonuclease activities > AP-endonuclease (APE1) (2); DNA damage response > base excision repair (BER) > apurinic/apyrimidinic (AP) endonuclease activities > AP-endonuclease (APE2) (2); DNA damage response > base excision repair (BER) > apurinic/apyrimidinic (AP) endonuclease activities > AP-endonuclease (ARP) (4)
